A KEGG organism pathway
Organism: Thermodesulfovibrio obliviosus (Prokaryotes > Bacteria > Nitrospirota > Thermodesulfovibrio)
The steps and any description are KEGG's general ones. This genome's genes are matched to them by orthology.
Only part of this genome's gene assignments is listed here.

Reaction sequence 1 (genes listed for only part of it)
1. L-Glutamate => L-Glutamyl 5-phosphate. ATP + L-Glutamate <=> ADP + L-Glutamyl 5-phosphate (R00239, EC 2.7.2.11). Catalysed by glutamate 5-kinase: proB (V4D31_06885).
2. L-Glutamyl 5-phosphate => L-Glutamate 5-semialdehyde. Reaction R03313.
3. L-Glutamate 5-semialdehyde <=> (S)-1-Pyrroline-5-carboxylate. L-Glutamate 5-semialdehyde <=> (S)-1-Pyrroline-5-carboxylate + H2O (R03314). Non-enzymatic.
4. (S)-1-Pyrroline-5-carboxylate <=> L-Proline. L-Proline + NADP+ <=> (S)-1-Pyrroline-5-carboxylate + NADPH + H+ (R01251, EC 1.5.1.2). Catalysed by pyrroline-5-carboxylate reductase: proC (V4D31_00340).

Reaction sequence 2 (genes listed for only part of it)
1. L-Arginine => Agmatine. Reaction R00566.
2. Agmatine => Putrescine. Reaction R01157.
3. New starting compound: S-Adenosyl-L-methionine => S-Adenosylmethioninamine. S-Adenosyl-L-methionine + H+ <=> S-Adenosylmethioninamine + CO2 (R00178, EC 4.1.1.50). Catalysed by S-adenosylmethionine decarboxylase: speD (V4D31_01210).
4. S-Adenosylmethioninamine + Putrescine => Spermidine. S-Adenosylmethioninamine + Putrescine <=> 5'-Methylthioadenosine + Spermidine (R01920, EC 2.5.1.16). Catalysed by spermidine synthase: speE (V4D31_01215), speE (V4D31_08830).

Further reactions
- (S)-1-Pyrroline-5-carboxylate <=> L-Proline. L-Proline + NAD+ <=> (S)-1-Pyrroline-5-carboxylate + NADH + H+ (R01248, EC 1.5.1.2). Catalysed by pyrroline-5-carboxylate reductase: proC.
- L-1-Pyrroline-3-hydroxy-5-carboxylate => Hydroxyproline. Hydroxyproline + NAD+ <=> L-1-Pyrroline-3-hydroxy-5-carboxylate + NADH + H+ (R03291, EC 1.5.1.2). Catalysed by pyrroline-5-carboxylate reductase: proC.
- L-1-Pyrroline-3-hydroxy-5-carboxylate => Hydroxyproline. Hydroxyproline + NADP+ <=> L-1-Pyrroline-3-hydroxy-5-carboxylate + NADPH + H+ (R03293, EC 1.5.1.2). Catalysed by pyrroline-5-carboxylate reductase: proC.
- L-erythro-4-Hydroxyglutamate => (4R)-4-Hydroxy-2-oxoglutarate. L-erythro-4-Hydroxyglutamate + 2-Oxoglutarate <=> (4R)-4-Hydroxy-2-oxoglutarate + L-Glutamate (R05052, EC 2.6.1.1). Catalysed by aspartate aminotransferase: V4D31_08435.

Name of this pathway: Arginine and proline metabolism - Thermodesulfovibrio obliviosus
KEGG pathway tob00330
Class: Metabolism > Amino acid metabolism

Modules complete in this genome
- Proline biosynthesis, glutamate => proline (M00015)
